Organism: Haloflavibacter putidus. Proteins placed by automatic annotation (unreviewed entries).

Sub-pathway: 2-hydroxy-3-oxobutyl phosphate from D-ribulose 5-phosphate
Step 1 of 1: 3,4-dihydroxy-2-butanone-4-phosphate synthase (EC 4.1.99.12). Genes: ribB (FKR84_08025, A0A507ZVW4)
  D-ribulose 5-phosphate = (2S)-2-hydroxy-3-oxobutyl phosphate + formate + H(+) [RHEA:18457]

Sub-pathway: 5-amino-6-(D-ribitylamino)uracil from GTP
Step 2 of 4: diaminohydroxyphosphoribosylaminopyrimidine deaminase (EC 3.5.4.26); 5-amino-6-(5-phosphoribosylamino)uracil reductase (EC 1.1.1.193). Genes: ribD (FKR84_05420, A0A507ZSV1)
  2,5-diamino-6-hydroxy-4-(5-phosphoribosylamino)-pyrimidine + H2O + H(+) = 5-amino-6-(5-phospho-D-ribosylamino)uracil + NH4(+) [RHEA:21868]
  5-amino-6-(5-phospho-D-ribitylamino)uracil + NADP(+) = 5-amino-6-(5-phospho-D-ribosylamino)uracil + NADPH + H(+) [RHEA:17845]

Sub-pathway: riboflavin from 2-hydroxy-3-oxobutyl phosphate and 5-amino-6-(D-ribitylamino)uracil
Step 1 of 2: 6,7-dimethyl-8-ribityllumazine synthase (EC 2.5.1.78). Genes: ribH (FKR84_11175, A0A507ZH22)
  (2S)-2-hydroxy-3-oxobutyl phosphate + 5-amino-6-(D-ribitylamino)uracil = 6,7-dimethyl-8-(1-D-ribityl)lumazine + phosphate + 2 H2O + H(+) [RHEA:26152]

Pathway: riboflavin biosynthesis (cofactor biosynthesis) in Haloflavibacter putidus.
